(R)-pantothenate biosynthesis in Segatella baroniae F0067

Class: Cofactor biosynthesis. Proteins placed by automatic annotation (unreviewed entries).

Sub-pathway: (R)-pantoate from 3-methyl-2-oxobutanoate
Step 1 of 2: 3-methyl-2-oxobutanoate hydroxymethyltransferase (EC 2.1.2.11). Genes: panB (HMPREF9135_2155, U2QLI8)
  (6R)-5,10-methylene-5,6,7,8-tetrahydrofolate + 3-methyl-2-oxobutanoate + H2O = 2-dehydropantoate + (6S)-5,6,7,8-tetrahydrofolate [RHEA:11824]

Sub-pathway: beta-alanine from L-aspartate
Step 1 of 1: aspartate 1-decarboxylase (EC 4.1.1.11). Genes: panD (HMPREF9135_2157, U2QEC9)
  L-aspartate + H(+) = beta-alanine + CO2 [RHEA:19497]

Sub-pathway: (R)-pantothenate from (R)-pantoate and beta-alanine
Step 1 of 1: pantoate--beta-alanine ligase (AMP-forming) (EC 6.3.2.1). Genes: panC (HMPREF9135_2156, U2P7L0)
  (R)-pantoate + beta-alanine + ATP = (R)-pantothenate + AMP + diphosphate + H(+) [RHEA:10912]
